# Protein modification > targeting peptide maturation > mitochondrion > IMP inner mitochondrial membrane signal peptidase heterodimer > component IMP2

Organism: Zoysia japonica ssp. nagirizaki
Source: MapMan bin assignment (PLAZA 5.0)

Genes assigned to this bin (2):
- Zjn_sc00057.1.g00060.1.am.mkhc
- Zjn_sc00002.1.g14360.1.am.mkhc

Identifier: 18.11.2.1.2
Parent bin: Protein modification > targeting peptide maturation > mitochondrion > IMP inner mitochondrial membrane signal peptidase heterodimer
